Betaine biosynthesis via choline pathway in Caballeronia glebae

Class: Amine and polyamine biosynthesis. Proteins placed by automatic annotation (unreviewed entries).

Sub-pathway: betaine from betaine aldehyde
Step 1 of 1: betaine-aldehyde dehydrogenase (EC 1.2.1.8); choline dehydrogenase (EC 1.1.99.1). Genes: betA (AWB82_02243, A0A158AF50)
  betaine aldehyde + NAD(+) + H2O = glycine betaine + NADH + 2 H(+) [RHEA:15305]
  choline + A = betaine aldehyde + AH2 [RHEA:17433]
Step 1 of 1: betaine-aldehyde dehydrogenase (EC 1.2.1.8). Genes: betB (AWB82_02244, A0A158AF05)
  betaine aldehyde + NAD(+) + H2O = glycine betaine + NADH + 2 H(+) [RHEA:15305]
  betaine aldehyde + NADP(+) + H2O = glycine betaine + NADPH + 2 H(+) [RHEA:30067]

Not placed at a step:
Other members. Genes: betI (AWB82_02245, A0A158AF57)
